Organism: Agromyces luteolus. Proteins placed by automatic annotation (unreviewed entries).

Other members. Genes: GLX25_06105 (A0A7C9LE46)

Pathway: phytoene biosynthesis (carotenoid biosynthesis) in Agromyces luteolus.
